DTDP-L-rhamnose biosynthesis in Sphingomonas melonis

Class: Carbohydrate biosynthesis. Proteins placed by automatic annotation (unreviewed entries).

Member: dTDP-4-dehydrorhamnose 3,5-epimerase (EC 5.1.3.13). Genes: HD841_003899 (A0A7Y9FRG1)
  dTDP-4-dehydro-6-deoxy-alpha-D-glucose = dTDP-4-dehydro-beta-L-rhamnose [RHEA:16969]
Member: dTDP-4-dehydrorhamnose reductase (EC 1.1.1.133). Genes: HD841_003901 (A0A7Y9FRF7), HD841_000841 (A0A7Y9K0N7), HD841_001842 (A0A7Y9K1L6), HD841_003892 (A0A7Y9K3N4)
  dTDP-beta-L-rhamnose + NADP(+) = dTDP-4-dehydro-beta-L-rhamnose + NADPH + H(+) [RHEA:21796]
